# Insulin resistance - Bos mutus (wild yak)
KEGG pathway bom04931
Organism: Bos mutus (wild yak) (Eukaryotes > Animals > Mammals > Artiodactyla)
Genes are placed on KEGG's reference pathway by orthology. The organism may not use every step.
Class: Human Diseases > Endocrine and metabolic disease

Interactions and regulation (reference wiring, genes placed by orthology):
Key: -> activation, -| inhibition, => induced expression, =| repressed expression, --- binding, -+- dissociation, ..> indirect effect, -/- lost interaction, ... state change.
PTPN1 group (PTPN1, PTPN11, PTPRF, 102265847 [PTPN11]) -| INSR
PTPN1 group -| IRS1 (dephosphorylation)
INSR -> IRS1 (phosphorylation)
IRS1 -> PIK3CD group (PIK3CD, PIK3CA, PIK3CB, PIK3R1, PIK3R3, PIK3R2)
PIK3CD group -> PRKCZ
INS -> RPS6KA6 group (RPS6KA6, RPS6KA1, RPS6KA3, RPS6KA2) (indirect effect)
INS -> INSR
RPS6KA6 group -> PPP1CB group (PPP1CB, PPP1CA, PPP1CC, PPP1R3D, PPP1R3C, PPP1R3E, PPP1R3A, PPP1R3B) (phosphorylation)
PPP1CB group -> GYS2/GYS1 (dephosphorylation)
GYS2/GYS1 -> Starch
PRKCB -| INSR (phosphorylation)
MTOR -> RPS6KB2/RPS6KB1 (phosphorylation)
RPS6KB2/RPS6KB1 -| IRS1 (phosphorylation)
GSK3B -| GYS2/GYS1 (phosphorylation)
TRIB3 -| AKT3/AKT2/AKT1
PRKAA1 group (PRKAA1, PRKAA2, PRKAB2, PRKAB1, PRKAG1, PRKAG3, PRKAG2) -| ACACB (phosphorylation)
Malonyl-CoA -| CPT1B
N-Acylsphingosine -> PRKCQ/PRKCB/PRKCD; PTPA
PRKCQ/PRKCB/PRKCD -| IRS1 (phosphorylation)
PTPA -| AKT3/AKT2/AKT1 (dephosphorylation)
INS -> NR1H3/NR1H2; SREBF1 (indirect effect)
INSR -> IRS2 (phosphorylation)
IRS1 -> PIK3CD group
IRS2 -> PIK3CD group
NR1H3/NR1H2 -> SREBF1 (indirect effect)
SREBF1 => ACACB
PPP1CB group -| PYGB/PYGL/PYGM (dephosphorylation, indirect effect)
PYGB/PYGL/PYGM -> D-Glucose (indirect effect)
D-Fructose ..> PPARGC1B
D-Fructose -> MLXIPL/MLXIP/MLX (indirect effect)
PPARGC1B -> SREBF1; MLXIPL/MLXIP/MLX
MLXIPL/MLXIP/MLX => ACACB
D-Glucose ..> PTPA
PTPA -> MLXIPL/MLXIP/MLX (dephosphorylation)
PPARGC1A -> PPARA
PPARA -> TRIB3
FOXO1 => PCK2/PCK1; G6PC2/G6PC3/G6PC1
G6PC2/G6PC3/G6PC1 -> D-Glucose (indirect effect)
PCK2/PCK1 -> D-Glucose (indirect effect)
Malonyl-CoA -| CPT1A
Diacylglycerol -> PRKCE/102283594 [PRKCE]; IKBKB
PRKCE/102283594 [PRKCE] -> MAPK9/MAPK10/MAPK8
PRKCE/102283594 [PRKCE] -| INSR (phosphorylation)
MAPK9/MAPK10/MAPK8 -| IRS2 (phosphorylation)
INSR -> OGT (phosphorylation)
IRS1 -> PIK3CD group (phosphorylation)
PIK3CD group -> Phosphatidylinositol-3,4,5-trisphosphate
Phosphatidylinositol-3,4,5-trisphosphate -> PDPK1
PDPK1 -> AKT3/AKT2/AKT1 (phosphorylation)
AKT3/AKT2/AKT1 -> NOS3 (phosphorylation)
AKT3/AKT2/AKT1 -| GSK3B; FOXO1 (phosphorylation)
NOS3 -> Nitric oxide
GYS2/GYS1 glycosylates OGT
GYS2/GYS1 -> (Gal)3 (GlcNAc)4 (Man)3
OGT -| IRS1; PIK3CD group; PDPK1; AKT3/AKT2/AKT1 (glycosylation)
OGT glycosylates NOS3, GSK3B, NR1H3/NR1H2 and MLXIPL/MLXIP/MLX
PTEN -| Phosphatidylinositol-3,4,5-trisphosphate (dephosphorylation)
OGA -| OGT (indirect effect)
IL6 -> STAT3 (indirect effect)
STAT3 => SOCS3
SOCS3 -| IRS1 (indirect effect)
Nitric oxide -| IRS1
TNF -> TNFRSF1A
TNFRSF1A -> MAPK9/MAPK10/MAPK8; IKBKB (indirect effect)
IKBKB phosphorylates NFKBIA
IKBKB -| IRS1 (phosphorylation)
NFKBIA -+- NFKB1/RELA
NFKB1/RELA -> NOS3 (indirect effect)
NFKB1/RELA => IL6; TNF
NOS3 -> Nitric oxide (indirect effect)
MAPK9/MAPK10/MAPK8 -| IRS1 (phosphorylation)
SOCS3 ..> SREBF1
SOCS3 -| IRS1; IRS2
SREBF1 -| IRS2 (indirect effect)
IKBKB -| IRS2 (phosphorylation)
OGT glycosylates CRTC2 and FOXO1
CRTC2 -> CREB1 group (CREB1, CREB3L2, CREB3L1, CREB3L3, CREB3, CREB3L4, CREB5)
CREB1 group -> PPARGC1A (indirect effect)
PPARGC1A -> OGT

Genes:
PYGB (102268270): glycogen phosphorylase, brain form isoform X1 [K00688; EC 2.4.1.1]
PYGL (102270861): glycogen phosphorylase, liver form isoform X1 [K00688; EC 2.4.1.1]
PYGM (102288373): glycogen phosphorylase, muscle form [K00688; EC 2.4.1.1]
GYS2 (102272943): glycogen [starch] synthase, liver isoform X1 [K00693; EC 2.4.1.11]
GYS1 (102278988): glycogen [starch] synthase, muscle [K00693; EC 2.4.1.11]
GFPT2 (102266679): glutamine-fructose-6-phosphate transaminase 2 [K00820; EC 2.6.1.16]
GFPT1 (102282257): glutamine--fructose-6-phosphate transaminase 1 [K00820; EC 2.6.1.16]
PIK3CD (102274461): phosphatidylinositol 4,5-bisphosphate 3-kinase catalytic subunit delta isoform isoform X1 [K00922; EC 2.7.1.153]
PIK3CA (102274553): phosphatidylinositol 4,5-bisphosphate 3-kinase catalytic subunit alpha isoform [K00922; EC 2.7.1.153]
PIK3CB (102277548): phosphatidylinositol 4,5-bisphosphate 3-kinase catalytic subunit beta isoform [K00922; EC 2.7.1.153]
G6PC2 (102275376): glucose-6-phosphatase 2 [K01084; EC 3.1.3.9]
G6PC3 (102276125): glucose-6-phosphatase 3 isoform X1 [K01084; EC 3.1.3.9]
G6PC1 (102288249): glucose-6-phosphatase catalytic subunit 1 isoform X1 [K01084; EC 3.1.3.9]
PTEN (102268478): phosphatidylinositol 3,4,5-trisphosphate 3-phosphatase and dual-specificity protein phosphatase PTEN [K01110; EC 3.1.3.16, 3.1.3.48, 3.1.3.67]
PCK2 (102265930): phosphoenolpyruvate carboxykinase [GTP], mitochondrial [K01596; EC 4.1.1.32]
PCK1 (102271756): LOW QUALITY PROTEIN: phosphoenolpyruvate carboxykinase, cytosolic [GTP] [K01596; EC 4.1.1.32]
ACACB (102275206): LOW QUALITY PROTEIN: acetyl-CoA carboxylase 2 [K01946; EC 6.4.1.2, 6.3.4.14, 2.1.3.15]
NFKB1 (102286969): nuclear factor NF-kappa-B p105 subunit isoform X1 [K02580]
PIK3R1 (102266922): phosphatidylinositol 3-kinase regulatory subunit alpha isoform X1 [K02649]
PIK3R3 (102280296): phosphatidylinositol 3-kinase regulatory subunit gamma isoform X1 [K02649]
PIK3R2 (102286868): phosphatidylinositol 3-kinase regulatory subunit beta [K02649]
GSK3B (102275260): glycogen synthase kinase-3 beta isoform X1 [K03083; EC 2.7.11.26]
TNF (102277911): tumor necrosis factor isoform X1 [K03156]
TNFRSF1A (102285873): tumor necrosis factor receptor superfamily member 1A [K03158]
RPS6KA6 (102264559): ribosomal protein S6 kinase alpha-6 [K04373; EC 2.7.11.1]
RPS6KA1 (102271527): ribosomal protein S6 kinase alpha-1 isoform X1 [K04373; EC 2.7.11.1]
RPS6KA3 (102278237): ribosomal protein S6 kinase alpha-3 isoform X1 [K04373; EC 2.7.11.1]
RPS6KA2 (102287576): ribosomal protein S6 kinase alpha-2 isoform X1 [K04373; EC 2.7.11.1]
MAPK9 (102266960): mitogen-activated protein kinase 9 isoform X1 [K04440; EC 2.7.11.24]
MAPK10 (102272421): mitogen-activated protein kinase 10 [K04440; EC 2.7.11.24]
MAPK8 (102277976): mitogen-activated protein kinase 8 isoform X1 [K04440; EC 2.7.11.24]
AKT3 (102265427): RAC-gamma serine/threonine-protein kinase isoform X1 [K04456; EC 2.7.11.1]
AKT2 (102275199): AKT serine/threonine kinase 2 [K04456; EC 2.7.11.1]
AKT1 (102283212): RAC-alpha serine/threonine-protein kinase [K04456; EC 2.7.11.1]
INS (102274400): insulin [K04526]
INSR (102285317): insulin receptor isoform X1 [K04527; EC 2.7.10.1]
RPS6KB2 (102271079): ribosomal protein S6 kinase beta-2 isoform X1 [K04688; EC 2.7.11.1]
RPS6KB1 (102285710): ribosomal protein S6 kinase beta-1 isoform X1 [K04688; EC 2.7.11.1]
STAT3 (102282282): signal transducer and activator of transcription 3 isoform X1 [K04692]
SOCS3 (102273017): suppressor of cytokine signaling 3 [K04696]
NFKBIA (102275402): NF-kappa-B inhibitor alpha [K04734]
RELA (102268417): transcription factor p65 [K04735]
IL6 (102287919): interleukin-6 [K05405]
PTPRF (102284710): receptor-type tyrosine-protein phosphatase F isoform X1 [K05695; EC 3.1.3.48]
PTPN1 (102273630): tyrosine-protein phosphatase non-receptor type 1 isoform X1 [K05696; EC 3.1.3.48]
CREB1 (102281756): cyclic AMP-responsive element-binding protein 1 isoform X1 [K05870]
PRKCD (102273901): protein kinase C delta type isoform X1 [K06068; EC 2.7.11.13]
102266138: platelet glycoprotein 4 [K06259]
102266632: platelet glycoprotein 4 [K06259]
PPP1CB (102266876): serine/threonine-protein phosphatase PP1-beta catalytic subunit [K06269; EC 3.1.3.16]
PPP1CA (102270793): serine/threonine-protein phosphatase PP1-alpha catalytic subunit [K06269; EC 3.1.3.16]
PPP1CC (102275429): serine/threonine-protein phosphatase PP1-gamma catalytic subunit [K06269; EC 3.1.3.16]
PDPK1 (102264327): 3-phosphoinositide-dependent protein kinase 1 [K06276; EC 2.7.11.1]
IRS2 (138990232): insulin receptor substrate 2 [K07187]
PPP1R3D (102264463): protein phosphatase 1 regulatory subunit 3D [K07189]
PPP1R3C (102274606): protein phosphatase 1 regulatory subunit 3C [K07189]
PPP1R3E (102275581): protein phosphatase 1 regulatory subunit 3E isoform X1 [K07189]
PPP1R3A (102285172): protein phosphatase 1 regulatory subunit 3A isoform X1 [K07189]
PPP1R3B (102286903): protein phosphatase 1 regulatory subunit 3B isoform X1 [K07189]
SLC2A4 (102272151): solute carrier family 2, facilitated glucose transporter member 4 [K07191]
SREBF1 (102272556): LOW QUALITY PROTEIN: sterol regulatory element-binding protein 1 [K07197]
PRKAA1 (102265959): 5'-AMP-activated protein kinase catalytic subunit alpha-1 isoform X1 [K07198; EC 2.7.11.31]
PRKAA2 (102270414): 5'-AMP-activated protein kinase catalytic subunit alpha-2 [K07198; EC 2.7.11.31]
PRKAB2 (102275377): 5'-AMP-activated protein kinase subunit beta-2 [K07199]
PRKAB1 (102278235): 5'-AMP-activated protein kinase subunit beta-1 [K07199]
PRKAG1 (102268424): 5'-AMP-activated protein kinase subunit gamma-1 [K07200]
PRKAG3 (102276048): 5'-AMP-activated protein kinase subunit gamma-3 isoform X5 [K07200]
PRKAG2 (102277941): 5'-AMP-activated protein kinase subunit gamma-2 isoform X1 [K07200]
FOXO1 (102284612): forkhead box protein O1 [K07201]
PPARGC1A (102275427): peroxisome proliferator-activated receptor gamma coactivator 1-alpha isoform X3 [K07202]
MTOR (102281727): serine/threonine-protein kinase mTOR [K07203; EC 2.7.11.1]
IKBKB (102281443): inhibitor of nuclear factor kappa-B kinase subunit beta [K07209; EC 2.7.11.10]
102265847: tyrosine-protein phosphatase non-receptor type 11 [K07293; EC 3.1.3.48]
PTPN11 (102276389): tyrosine-protein phosphatase non-receptor type 11 isoform X3 [K07293; EC 3.1.3.48]
PPARA (102284417): peroxisome proliferator activated receptor alpha [K07294]
SLC2A1 (102278454): solute carrier family 2 member 1 [K07299]
SLC2A2 (102277237): solute carrier family 2 member 2 [K07593]
NR1H2 (102283902): liver X receptor beta [K08535]
NR1H3 (102273526): liver X receptor alpha [K08536]
SLC27A4 (102268207): solute carrier family 27 member 4 [K08745; EC 6.2.1.-]
SLC27A1 (102280212): solute carrier family 27 member 1 [K08745; EC 6.2.1.-]
SLC27A2 (102286638): solute carrier family 27 member 2 [K08746; EC 6.2.1.-, 6.2.1.3]
SLC27A5 (102285844): solute carrier family 27 member 5 [K08748; EC 6.2.1.7]
SLC27A6 (102265387): solute carrier family 27 member 6 [K08749]
CPT1A (102265568): carnitine palmitoyltransferase 1A [K08765; EC 2.3.1.21]
SLC27A3 (102285698): solute carrier family 27 member 3 [K08772; EC 6.2.1.-]
CREB5 (102275204): cyclic AMP-responsive element-binding protein 5 isoform X1 [K09047]
CREB3L2 (102264680): cyclic AMP-responsive element-binding protein 3-like protein 2 isoform X2 [K09048]
CREB3L1 (102268154): cyclic AMP-responsive element-binding protein 3-like protein 1 [K09048]
CREB3L3 (102271999): cyclic AMP-responsive element-binding protein 3-like protein 3 isoform X1 [K09048]
CREB3 (102277321): cyclic AMP-responsive element-binding protein 3 [K09048]
CREB3L4 (102281505): cyclic AMP-responsive element-binding protein 3-like protein 4 isoform X1 [K09048]
MLXIPL (102273033): MAX-like protein X [K09113]
MLXIP (102279769): MAX-like protein X [K09113]
MLX (102280135): MAX-like protein X [K09113]
OGT (102286677): O-linked N-acetylglucosamine (GlcNAc) transferase [K09667; EC 2.4.1.255]
AGT (102274045): angiotensinogen [K09821]
NOS3 (102267556): nitric oxide synthase 3 [K13242; EC 1.14.13.39]
OGA (102279409): meningioma expressed antigen 5 (hyaluronidase) [K15719; EC 3.2.1.169, 2.3.1.48]
IRS1 (102284664): insulin receptor substrate 1 [K16172]
CRTC2 (102280934): CREB-regulated transcription coactivator 2 [K16333]
PTPA (102266342): protein phosphatase 2 phosphatase activator [K17605]
TBC1D4 (102264455): TBC1 domain family member 4 [K17902]
PPARGC1B (102273130): peroxisome proliferator-activated receptor gamma coactivator 1-beta [K17962]
PRKCE (102266941): protein kinase C epsilon type isoform X1 [K18050; EC 2.7.11.13]
102283594: protein kinase C epsilon type [K18050; EC 2.7.11.13]
PRKCQ (102273710): protein kinase C theta type [K18052; EC 2.7.11.13]
PRKCZ (102269695): protein kinase C zeta type isoform X1 [K18952; EC 2.7.11.13]
TRIB3 (102288142): tribbles homolog 3 [K19518]
CPT1B (102269192): carnitine palmitoyltransferase 1B [K19523; EC 2.3.1.21]
PRKCB (102274116): protein kinase C beta type isoform X1 [K19662; EC 2.7.11.13]
